One subsystem of KBase model GCF_000316665.1, a genome-scale metabolic model of Rivularia sp. PCC 7116: 17 reactions and 24 genes.
The model file names no subsystems; reactions are grouped by the subsystem or pathway that their identifiers have in BiGG, VMH, KEGG or MetaCyc, so a group may be only a fragment of its pathway.

1. quinone reductase, EC 1.6.5.2, 1.6.99.6
   NADPH + H+ + Ubiquinone-8 → NADP + Ubiquinol-8  (cytosol)
   Genes: RIV7116_RS29215 and RIV7116_RS04000 and RIV7116_RS04610 and RIV7116_RS04615 and RIV7116_RS16490 and RIV7116_RS25915 and RIV7116_RS32710 and RIV7116_RS04620 and RIV7116_RS32705 and RIV7116_RS11430

2. hydrogenase (ubiquinone-8: 2 protons), EC 1.18.99.1
   2 H+ [cytosol] + H2 [cytosol] + Ubiquinone-8 [cytosol] → 2 H+ [extracellular space] + Ubiquinol-8 [cytosol]
   Genes: RIV7116_RS29995 or RIV7116_RS26445

3. succinate dehyrdogenase
   FADH2 + Ubiquinone-8 → FAD + H+ + Ubiquinol-8  (cytosol)
   Genes: RIV7116_RS06230 and RIV7116_RS02035

4. quinone reductase, EC 1.6.5.2, 1.6.5.3
   NADH + H+ + 2-Demethylmenaquinone 8 → NAD + 2-Demethylmenaquinol 8  (cytosol)
   Genes: RIV7116_RS27110 and RIV7116_RS10690 and RIV7116_RS33090

5. NADH dehydrogenase (demethylmenaquinone-8 & 2.8 protons), EC 1.6.5.3
   NADH [cytosol] + 3.8 H+ [cytosol] + 2-Demethylmenaquinone 8 [cytosol] ⇌ NAD [cytosol] + 2.8 H+ [extracellular space] + 2-Demethylmenaquinol 8 [cytosol]
   Genes: RIV7116_RS29215 and RIV7116_RS04000 and RIV7116_RS04610 and RIV7116_RS04615 and RIV7116_RS16490 and RIV7116_RS25915 and RIV7116_RS32710 and RIV7116_RS04620 and RIV7116_RS32705 and RIV7116_RS11430

6. NAD(P) transhydrogenase, EC 1.6.1.1
   NADH [cytosol] + NADP [cytosol] + 2 H+ [extracellular space] ⇌ NAD [cytosol] + NADPH [cytosol] + 2 H+ [cytosol]
   Genes: RIV7116_RS00900 and RIV7116_RS00895 and RIV7116_RS00905

7. lactate oxidation, EC 1.1.2.3
   L-Lactate + Ubiquinone-8 → Pyruvate + Ubiquinol-8  (cytosol)
   Genes: RIV7116_RS14235

8. quinone reductase, EC 1.6.5.2, 1.6.99.6
   NADPH + H+ + 2-Demethylmenaquinone 8 → NADP + 2-Demethylmenaquinol 8  (cytosol)
   Genes: RIV7116_RS29215 and RIV7116_RS04000 and RIV7116_RS04610 and RIV7116_RS04615 and RIV7116_RS16490 and RIV7116_RS25915 and RIV7116_RS32710 and RIV7116_RS04620 and RIV7116_RS32705 and RIV7116_RS11430

9. Nitrate reductase (Ubiquinol-8), EC 1.7.99.4
   2 H+ [cytosol] + Nitrate [cytosol] + Ubiquinol-8 [cytosol] → H2O [cytosol] + 2 H+ [extracellular space] + Nitrite [cytosol] + Ubiquinone-8 [cytosol]
   Genes: RIV7116_RS02650

10. Nitrate reductase (Menaquinol-8)
   2 H+ [cytosol] + Nitrate [cytosol] + Menaquinol 8 [cytosol] ⇌ H2O [cytosol] + 2 H+ [extracellular space] + Nitrite [cytosol] + Menaquinone 8 [cytosol]
   Genes: RIV7116_RS02650

11. NADH dehydrogenase (menaquinone-8 & 0 protons), EC 1.6.5.3
   NADH + H+ + Menaquinone 8 → NAD + Menaquinol 8  (cytosol)
   Genes: RIV7116_RS27110 and RIV7116_RS10690 and RIV7116_RS33090

12. cytochrome oxidase bd (menaquinol-8: 2 protons)
   0.5 O2 [cytosol] + 2 H+ [cytosol] + Menaquinol 8 [cytosol] → H2O [cytosol] + 2 H+ [extracellular space] + Menaquinone 8 [cytosol]
   Genes: RIV7116_RS26445 or RIV7116_RS26440 or RIV7116_RS17510

13. NADH dehydrogenase (menaquinone-8 & 2 protons), EC 1.6.5.3
   NADH [cytosol] + 3 H+ [cytosol] + Menaquinone 8 [cytosol] → NAD [cytosol] + 2 H+ [extracellular space] + Menaquinol 8 [cytosol]
   Genes: RIV7116_RS29215 and RIV7116_RS04000 and RIV7116_RS04610 and RIV7116_RS04615 and RIV7116_RS16490 and RIV7116_RS25915 and RIV7116_RS32710 and RIV7116_RS04620 and RIV7116_RS32705 and RIV7116_RS11430

14. NADPH Quinone Reductase (Menaquinone-8), EC 1.6.99.6
   NADPH + H+ + Menaquinone 8 → NADP + Menaquinol 8  (cytosol)
   Genes: RIV7116_RS29215 and RIV7116_RS04000 and RIV7116_RS04610 and RIV7116_RS04615 and RIV7116_RS16490 and RIV7116_RS25915 and RIV7116_RS32710 and RIV7116_RS04620 and RIV7116_RS32705 and RIV7116_RS11430

15. L-Lactate dehydrogenase (menaquinone), EC 1.1.2.3
   L-Lactate + Menaquinone 8 → Pyruvate + Menaquinol 8  (cytosol)
   Genes: RIV7116_RS14235

16. Hydrogenase (menaquinone8: 2 protons), EC 1.18.99.1
   2 H+ [cytosol] + H2 [cytosol] + Menaquinone 8 [cytosol] → 2 H+ [extracellular space] + Menaquinol 8 [cytosol]
   Genes: RIV7116_RS29995

17. Hydrogenase (Demethylmenaquinone-8: 2 protons), EC 1.18.99.1
   2 H+ [cytosol] + H2 [cytosol] + 2-Demethylmenaquinone 8 [cytosol] → 2 H+ [extracellular space] + 2-Demethylmenaquinol 8 [cytosol]
   Genes: RIV7116_RS29995

Genes: RIV7116_RS29215, RIV7116_RS04000, RIV7116_RS04610, RIV7116_RS04615, RIV7116_RS16490, RIV7116_RS25915, RIV7116_RS32710, RIV7116_RS04620, RIV7116_RS32705, RIV7116_RS11430, RIV7116_RS29995, RIV7116_RS26445, RIV7116_RS06230, RIV7116_RS02035, RIV7116_RS27110, RIV7116_RS10690, RIV7116_RS33090, RIV7116_RS00900, RIV7116_RS00895, RIV7116_RS00905, RIV7116_RS14235, RIV7116_RS02650, RIV7116_RS26440, RIV7116_RS17510

Subsystem: Oxidative Phosphorylation